fwgem Scytosiphon promiscuus MALE: protein ubiquitination
Organism: Scytosiphon promiscuus
7 reactions and 239 genes.

1. RXN-15556
   an [E1 ubiquitin-activating enzyme]-S-ubiquitinyl-L-cysteine + an [E2 ubiquitin-conjugating enzyme]-L-cysteine -> an [E1 ubiquitin-activating enzyme]-L-cysteine + an [E2 ubiquitin-conjugating enzyme]-S-ubiquitinyl-L-cysteine  (cytosol)
   Genes: (S_promiscuus_M_contig4_12180_1) or (S_promiscuus_M_contig9_18835_1) or (S_promiscuus_M_contig21_6067_1) or (S_promiscuus_M_contig5_14396_1) or (S_promiscuus_M_contig29_8516_1) or (S_promiscuus_M_contig7_17319_1) or (S_promiscuus_M_contig1_350_1) or (S_promiscuus_M_contig22_6459_1) or (S_promiscuus_M_contig6_16259_1) or (S_promiscuus_M_contig29_8697_1) or (S_promiscuus_M_contig4_12187_1) or (S_promiscuus_M_contig26_7641_1) or (S_promiscuus_M_contig29_8508_1) or (S_promiscuus_M_contig2_4773_1) or (S_promiscuus_M_contig23_6748_1) or (S_promiscuus_M_contig11_1438_1) or (S_promiscuus_M_contig31_9985_1) or (S_promiscuus_M_contig1_330_1) or (S_promiscuus_M_contig23_6913_1) or (S_promiscuus_M_contig14_2905_1) or (S_promiscuus_M_contig36_11227_1) or (S_promiscuus_M_contig35_10980_1) or (S_promiscuus_M_contig7_17534_1) or (S_promiscuus_M_contig53_15424_1) or (S_promiscuus_M_contig34_10692_1) or (S_promiscuus_M_contig40_12891_1) or (S_promiscuus_M_contig20_5707_1)

2. RXN-15559
   an [E2 ubiquitin-conjugating enzyme]-S-ubiquitinyl-L-cysteine + a [HECT-type E3 ubiquitin transferase]-L-cysteine -> an [E2 ubiquitin-conjugating enzyme]-L-cysteine + a [HECT-type E3 ubiquitin transferase]-S-ubiquitinyl-L-cysteine  (cytosol)
   Genes: (S_promiscuus_M_contig14_2766_1) or (S_promiscuus_M_contig14_2768_1) or (S_promiscuus_M_contig33_10487_1) or (S_promiscuus_M_contig2_5582_1) or (S_promiscuus_M_contig24_7138_1 and S_promiscuus_M_contig24_7132_1 and S_promiscuus_M_contig30_9665_1) or (S_promiscuus_M_contig1_299_1) or (S_promiscuus_M_contig1_298_1) or (S_promiscuus_M_contig7_17257_1 and S_promiscuus_M_contig33_10509_1) or (S_promiscuus_M_contig15_3138_1) or (S_promiscuus_M_contig2_5488_1) or (S_promiscuus_M_contig5_14372_1) or (S_promiscuus_M_contig2_5216_1) or (S_promiscuus_M_contig2_5060_1) or (S_promiscuus_M_contig30_9696_1) or (S_promiscuus_M_contig4_12519_1) or (S_promiscuus_M_contig5_14830_1) or (S_promiscuus_M_contig38_11617_1) or (S_promiscuus_M_contig2_5377_1) or (S_promiscuus_M_contig24_7076_1) or (S_promiscuus_M_contig30_9773_1) or (S_promiscuus_M_contig36_11190_1) or (S_promiscuus_M_contig30_9774_1 and S_promiscuus_M_contig30_9775_1) or (S_promiscuus_M_contig33_10507_1) or (S_promiscuus_M_contig4_12676_1) or (S_promiscuus_M_contig30_9772_1) or (S_promiscuus_M_contig4_12236_1) or (S_promiscuus_M_contig21_6067_1) or (S_promiscuus_M_contig14_2768_1 and S_promiscuus_M_contig14_2766_1) or (S_promiscuus_M_contig8_18058_1) or (S_promiscuus_M_contig33_10509_1) or (S_promiscuus_M_contig2_5216_1 and S_promiscuus_M_contig2_5215_1) or (S_promiscuus_M_contig3_9548_1) or (S_promiscuus_M_contig30_9775_1) or (S_promiscuus_M_contig20_5911_1) or (S_promiscuus_M_contig11_1440_1) or (S_promiscuus_M_contig33_10424_1) or (S_promiscuus_M_contig13_2532_1) or (S_promiscuus_M_contig13_2166_1) or (S_promiscuus_M_contig38_11617_1 and S_promiscuus_M_contig35_10893_1) or (S_promiscuus_M_contig2_5215_1) or (S_promiscuus_M_contig30_9774_1) or (S_promiscuus_M_contig35_10893_1) or (S_promiscuus_M_contig43_13310_1) or (S_promiscuus_M_contig7_17257_1) or (S_promiscuus_M_contig8_18397_1 and S_promiscuus_M_contig8_18396_1) or (S_promiscuus_M_contig19_4570_1) or (S_promiscuus_M_contig33_10505_1) or (S_promiscuus_M_contig4_12012_1) or (S_promiscuus_M_contig37_11381_1 and S_promiscuus_M_contig37_11383_1 and S_promiscuus_M_contig37_11380_1 and S_promiscuus_M_contig37_11377_1 and S_promiscuus_M_contig37_11382_1 and S_promiscuus_M_contig37_11378_1 and S_promiscuus_M_contig37_11384_1 and S_promiscuus_M_contig37_11379_1) or (S_promiscuus_M_contig37_11384_1 and S_promiscuus_M_contig37_11383_1)

3. RXN-15560
   a [HECT-type E3 ubiquitin transferase]-S-ubiquitinyl-L-cysteine + a [protein]-L-lysine -> a [HECT-type E3 ubiquitin transferase]-L-cysteine + a [protein]-N6-monoubiquitinyl-L-lysine + H+  (cytosol)
   Genes: (S_promiscuus_M_contig13_2532_1) or (S_promiscuus_M_contig15_3138_1) or (S_promiscuus_M_contig5_14372_1) or (S_promiscuus_M_contig33_10509_1) or (S_promiscuus_M_contig30_9775_1) or (S_promiscuus_M_contig21_6067_1) or (S_promiscuus_M_contig4_12236_1) or (S_promiscuus_M_contig14_2768_1) or (S_promiscuus_M_contig2_5060_1) or (S_promiscuus_M_contig2_5488_1) or (S_promiscuus_M_contig33_10487_1) or (S_promiscuus_M_contig1_298_1) or (S_promiscuus_M_contig24_7138_1 and S_promiscuus_M_contig24_7132_1 and S_promiscuus_M_contig30_9665_1) or (S_promiscuus_M_contig36_11190_1) or (S_promiscuus_M_contig1_299_1) or (S_promiscuus_M_contig5_14830_1) or (S_promiscuus_M_contig4_12676_1) or (S_promiscuus_M_contig14_2766_1) or (S_promiscuus_M_contig4_12012_1) or (S_promiscuus_M_contig2_5582_1) or (S_promiscuus_M_contig30_9696_1) or (S_promiscuus_M_contig2_5377_1) or (S_promiscuus_M_contig24_7076_1) or (S_promiscuus_M_contig33_10507_1) or (S_promiscuus_M_contig4_12519_1) or (S_promiscuus_M_contig37_11381_1 and S_promiscuus_M_contig37_11383_1 and S_promiscuus_M_contig37_11380_1 and S_promiscuus_M_contig37_11377_1 and S_promiscuus_M_contig37_11382_1 and S_promiscuus_M_contig37_11378_1 and S_promiscuus_M_contig37_11384_1 and S_promiscuus_M_contig37_11379_1) or (S_promiscuus_M_contig2_5215_1) or (S_promiscuus_M_contig38_11617_1) or (S_promiscuus_M_contig7_17257_1 and S_promiscuus_M_contig33_10509_1) or (S_promiscuus_M_contig30_9772_1) or (S_promiscuus_M_contig30_9774_1 and S_promiscuus_M_contig30_9775_1) or (S_promiscuus_M_contig2_5216_1) or (S_promiscuus_M_contig2_5216_1 and S_promiscuus_M_contig2_5215_1) or (S_promiscuus_M_contig13_2166_1) or (S_promiscuus_M_contig35_10893_1) or (S_promiscuus_M_contig33_10424_1) or (S_promiscuus_M_contig37_11384_1 and S_promiscuus_M_contig37_11383_1) or (S_promiscuus_M_contig14_2768_1 and S_promiscuus_M_contig14_2766_1) or (S_promiscuus_M_contig7_17257_1) or (S_promiscuus_M_contig30_9773_1) or (S_promiscuus_M_contig8_18058_1) or (S_promiscuus_M_contig3_9548_1) or (S_promiscuus_M_contig20_5911_1) or (S_promiscuus_M_contig11_1440_1) or (S_promiscuus_M_contig38_11617_1 and S_promiscuus_M_contig35_10893_1) or (S_promiscuus_M_contig30_9774_1) or (S_promiscuus_M_contig43_13310_1) or (S_promiscuus_M_contig8_18397_1 and S_promiscuus_M_contig8_18396_1) or (S_promiscuus_M_contig19_4570_1) or (S_promiscuus_M_contig33_10505_1)

4. RXN-15561
   an [E2 ubiquitin-conjugating enzyme]-S-ubiquitinyl-L-cysteine + a [protein]-L-lysine -> an [E2 ubiquitin-conjugating enzyme]-L-cysteine + a [protein]-N6-monoubiquitinyl-L-lysine + H+  (cytosol)
   Genes: (S_promiscuus_M_contig7_17086_1) or (S_promiscuus_M_contig20_5968_1) or (S_promiscuus_M_contig23_6703_1) or (S_promiscuus_M_contig7_17227_1) or (S_promiscuus_M_contig28_8273_1) or (S_promiscuus_M_contig13_2526_1) or (S_promiscuus_M_contig6_16552_1) or (S_promiscuus_M_contig28_8317_1) or (S_promiscuus_M_contig3_9044_1) or (S_promiscuus_M_contig32_10340_1) or (S_promiscuus_M_contig13_2397_1) or (S_promiscuus_M_contig19_4631_1) or (S_promiscuus_M_contig62_16778_1) or (S_promiscuus_M_contig1_689_1) or (S_promiscuus_M_contig21_6262_1) or (S_promiscuus_M_contig27_7906_1) or (S_promiscuus_M_contig4_12131_1) or (S_promiscuus_M_contig4_12314_1) or (S_promiscuus_M_contig34_10791_1) or (S_promiscuus_M_contig67_16923_1) or (S_promiscuus_M_contig57_15778_1) or (S_promiscuus_M_contig37_11363_1) or (S_promiscuus_M_contig2_5467_1) or (S_promiscuus_M_contig13_2183_1) or (S_promiscuus_M_contig33_10410_1) or (S_promiscuus_M_contig58_15829_1) or (S_promiscuus_M_contig2_4781_1) or (S_promiscuus_M_contig13_2393_1) or (S_promiscuus_M_contig25_7407_1) or (S_promiscuus_M_contig2_5420_1) or (S_promiscuus_M_contig62_16774_1) or (S_promiscuus_M_contig4_12155_1) or (S_promiscuus_M_contig4_12307_1) or (S_promiscuus_M_contig26_7602_1) or (S_promiscuus_M_contig39_11959_1) or (S_promiscuus_M_contig52_15286_1) or (S_promiscuus_M_contig11_1719_1) or (S_promiscuus_M_contig35_10994_1) or (S_promiscuus_M_contig21_6144_1 and S_promiscuus_M_contig21_6145_1) or (S_promiscuus_M_contig2_5234_1) or (S_promiscuus_M_contig5_14304_1 and S_promiscuus_M_contig5_14302_1 and S_promiscuus_M_contig5_14303_1) or (S_promiscuus_M_contig22_6399_1) or (S_promiscuus_M_contig4_12017_1) or (S_promiscuus_M_contig10_1206_1) or (S_promiscuus_M_contig53_15415_1) or (S_promiscuus_M_contig18_4288_1) or (S_promiscuus_M_contig3_9113_1) or (S_promiscuus_M_contig18_4173_1) or (S_promiscuus_M_contig8_17892_1) or (S_promiscuus_M_contig4_12012_1) or (S_promiscuus_M_contig43_13393_1) or (S_promiscuus_M_contig9_18888_1) or (S_promiscuus_M_contig33_10407_1) or (S_promiscuus_M_contig18_4179_1) or (S_promiscuus_M_contig15_3360_1) or (S_promiscuus_M_contig25_7470_1) or (S_promiscuus_M_contig7_17538_1) or (S_promiscuus_M_contig55_15558_1) or (S_promiscuus_M_contig46_13846_1) or (S_promiscuus_M_contig17_3796_1 and S_promiscuus_M_contig3_8865_1) or (S_promiscuus_M_contig42_13236_1) or (S_promiscuus_M_contig24_6946_1) or (S_promiscuus_M_contig18_4331_1 and S_promiscuus_M_contig18_4170_1 and S_promiscuus_M_contig18_4171_1) or (S_promiscuus_M_contig23_6695_1) or (S_promiscuus_M_contig20_5869_1) or (S_promiscuus_M_contig77_17800_1) or (S_promiscuus_M_contig59_15894_1) or (S_promiscuus_M_contig8_18033_1) or (S_promiscuus_M_contig71_17638_1) or (S_promiscuus_M_contig1_448_1) or (S_promiscuus_M_contig26_7515_1) or (S_promiscuus_M_contig3_9402_1) or (S_promiscuus_M_contig10_954_1) or (S_promiscuus_M_contig14_3020_1) or (S_promiscuus_M_contig1_560_1) or (S_promiscuus_M_contig31_10066_1) or (S_promiscuus_M_contig10_789_1) or (S_promiscuus_M_contig2_5559_1) or (S_promiscuus_M_contig7_17329_1 and S_promiscuus_M_contig7_17327_1) or (S_promiscuus_M_contig15_3116_1) or (S_promiscuus_M_contig27_7926_1) or (S_promiscuus_M_contig9_18818_1) or (S_promiscuus_M_contig2_5182_1) or (S_promiscuus_M_contig14_2744_1) or (S_promiscuus_M_contig11_1693_1) or (S_promiscuus_M_contig10_977_1) or (S_promiscuus_M_contig5_14869_1) or (S_promiscuus_M_contig21_6264_1 and S_promiscuus_M_contig21_6263_1) or (S_promiscuus_M_contig4_12522_1) or (S_promiscuus_M_contig3_9537_1) or (S_promiscuus_M_contig2_5283_1) or (S_promiscuus_M_contig7_17004_1) or (S_promiscuus_M_contig5_14265_1) or (S_promiscuus_M_contig4_12076_1) or (S_promiscuus_M_contig26_7495_1) or (S_promiscuus_M_contig30_9633_1) or (S_promiscuus_M_contig13_2598_1) or (S_promiscuus_M_contig31_10069_1) or (S_promiscuus_M_contig20_5850_1) or (S_promiscuus_M_contig3_8830_1) or (S_promiscuus_M_contig5_14348_1) or (S_promiscuus_M_contig20_5852_1) or (S_promiscuus_M_contig27_7832_1) or (S_promiscuus_M_contig28_8124_1) or (S_promiscuus_M_contig4_12262_1) or (S_promiscuus_M_contig4_12427_1) or (S_promiscuus_M_contig58_15815_1) or (S_promiscuus_M_contig15_3124_1) or (S_promiscuus_M_contig22_6468_1) or (S_promiscuus_M_contig33_10406_1) or (S_promiscuus_M_contig15_3122_1) or (S_promiscuus_M_contig39_11884_1) or (S_promiscuus_M_contig21_6226_1) or (S_promiscuus_M_contig13_2182_1) or (S_promiscuus_M_contig10_912_1) or (S_promiscuus_M_contig3_9170_1) or (S_promiscuus_M_contig71_17639_1) or (S_promiscuus_M_contig3_9043_1) or (S_promiscuus_M_contig13_2243_1) or (S_promiscuus_M_contig24_7086_1) or (S_promiscuus_M_contig7_17053_1) or (S_promiscuus_M_contig13_2596_1) or (S_promiscuus_M_contig20_5899_1) or (S_promiscuus_M_contig29_8684_1) or (S_promiscuus_M_contig2_5417_1) or (S_promiscuus_M_contig50_15024_1) or (S_promiscuus_M_contig15_3123_1) or (S_promiscuus_M_contig11_1713_1) or (S_promiscuus_M_contig3_8922_1) or (S_promiscuus_M_contig14_3077_1) or (S_promiscuus_M_contig31_10068_1) or (S_promiscuus_M_contig13_2599_1) or (S_promiscuus_M_contig21_6246_1) or (S_promiscuus_M_contig7_17273_1) or (S_promiscuus_M_contig40_12833_1) or (S_promiscuus_M_contig29_8565_1)

5. UBIQUITIN--PROTEIN-LIGASE-RXN
   ATP + an [E1 ubiquitin-activating enzyme]-L-cysteine + a [ubiquitin] C-terminal glycine -> an [E1 ubiquitin-activating enzyme]-S-ubiquitinyl-L-cysteine + AMP + diphosphate  (cytosol)
   Genes: (S_promiscuus_M_contig71_17608_1) or (S_promiscuus_M_contig5_14943_1) or (S_promiscuus_M_contig16_3479_1) or (S_promiscuus_M_contig24_7016_1) or (S_promiscuus_M_contig5_14972_1) or (S_promiscuus_M_contig34_10576_1) or (S_promiscuus_M_contig4_12187_1) or (S_promiscuus_M_contig23_6889_1) or (S_promiscuus_M_contig21_6108_1) or (S_promiscuus_M_contig11_1449_1) or (S_promiscuus_M_contig11_1597_1) or (S_promiscuus_M_contig11_1448_1) or (S_promiscuus_M_contig8_18075_1) or (S_promiscuus_M_contig11_1449_1 and S_promiscuus_M_contig11_1448_1) or (S_promiscuus_M_contig8_18080_1 and S_promiscuus_M_contig8_18079_1) or (S_promiscuus_M_contig5_14924_1)

6. RXN-16314
   an [E1 ubiquitin-activating enzyme]-S-ubiquitinyl-L-cysteine + an [(E3-independent) E2 ubiquitin-conjugating enzyme]-L-cysteine -> an [E1 ubiquitin-activating enzyme]-L-cysteine + an [(E3-independent) E2 ubiquitin-conjugating enzyme]-S-ubiquitinyl-L-cysteine  (cytosol)
   Genes: S_promiscuus_M_contig13_2345_1

7. RXN-16313
   an [(E3-independent) E2 ubiquitin-conjugating enzyme]-S-ubiquitinyl-L-cysteine + a [protein]-L-lysine -> a [protein]-N6-monoubiquitinyl-L-lysine + an [(E3-independent) E2 ubiquitin-conjugating enzyme]-L-cysteine + H+  (cytosol)
   Genes: S_promiscuus_M_contig13_2345_1